One subsystem of Path2Models BMID000000142512, a genome-scale metabolic model of Cucumis sativus: 28 reactions and 50 genes.
The model assigns no subsystems; reactions are grouped by the KEGG pathway of their KEGG reaction, so a group may be only a fragment of its pathway. Arrows are two-way because the pipeline did not curate directions.

1. D-glyceraldehyde-3-phosphate aldose-ketose-isomerase, EC 5.3.1.1
   glycerone phosphate <-> D-glyceraldehyde 3-phosphate  (intracellular)
   Genes: LOC101202773 or LOC101213372 or LOC101218311 or 101223269

2. myo-Inositol:oxygen oxidoreductase, EC 1.13.99.1
   H(+) + H2O + D-glucopyranuronate <-> myo-inositol + dioxygen  (intracellular)
   Genes: LOC101202978 or LOC101217386 or LOC101221451 or 101228253 or 101228659

3. 1D-myo-Inositol 4-phosphate phosphohydrolase, EC 3.1.3.25
   H2O + 1D-myo-inositol 4-phosphate(2-) <-> myo-inositol + phosphate  (intracellular)
   Genes: LOC101217972 or LOC101218450 or 101224491 or 101227621 or 101228887

4. 1D-myo-Inositol 3-phosphate phosphohydrolase, EC 3.1.3.25
   H2O + 1D-myo-inositol 3-phosphate(2-) <-> myo-inositol + phosphate  (intracellular)
   Genes: LOC101217972 or LOC101218450 or 101224491 or 101227621 or 101228887

5. 1D-myo-Inositol 1-phosphate phosphohydrolase, EC 3.1.3.25
   H2O + 1D-myo-inositol 1-phosphate(2-) <-> myo-inositol + phosphate  (intracellular)
   Genes: LOC101217972 or LOC101218450 or 101224491 or 101227621 or 101228887

6. CDP-diacylglycerol:myo-inositol 3-phosphatidyltransferase, EC 2.7.8.11
   H(+) + CMP + a 1-phosphatidyl-1D-myo-inositol <-> myo-inositol + a CDP-diacylglycerol  (intracellular)
   Genes: LOC101219739

7. Phosphatidylinositol-3,4,5-trisphosphate 3-phosphohydrolase, EC 3.1.3.67, 3.1.3.86
   H2O + 1-phosphatidyl-1D-myo-inositol 3,4,5-trisphosphate <-> 1-phosphatidyl-1D-myo-inositol 3,4-bisphosphate + phosphate  (intracellular)
   Genes: LOC101213277 or LOC101222304 or 101231676

8. ATP:1-phosphatidyl-1D-myo-inositol-4-phosphate 5-phosphotransferase, EC 2.7.1.154, 2.7.1.68
   H(+) + 1-phosphatidyl-1D-myo-inositol 3,4-bisphosphate + ADP <-> 1-phosphatidyl-1D-myo-inositol 4-phosphate + ATP  (intracellular)
   Genes: LOC101203066 or LOC101208080 or LOC101208830 or LOC101215596 or LOC101219958 or LOC101220755

9. ATP:1-Phosphatidyl-1D-myo-inositol 4-phosphotransferase, EC 2.7.1.67
   H(+) + 1-phosphatidyl-1D-myo-inositol 4-phosphate + ADP <-> ATP + a 1-phosphatidyl-1D-myo-inositol  (intracellular)
   Genes: LOC101203177 or LOC101214424 or LOC101215702

10. 1-Phosphatidyl-D-myo-inositol inositolphosphohydrolase, EC 3.1.4.3, 4.6.1.13
   H2O + a 1-phosphatidyl-1D-myo-inositol <-> 1,2-diacyl-sn-glycerol + 1D-myo-inositol 1-phosphate(2-)  (intracellular)
   Genes: LOC101203226 or LOC101211426 or LOC101212856 or LOC101218054

11. 1-Phosphatidyl-1D-myo-inositol-4,5-bisphosphate inositoltrisphosphohydrolase, EC 3.1.4.11
   H2O + 1-phosphatidyl-1D-myo-inositol 3,4-bisphosphate <-> H(+) + 1D-myo-inositol 1,4,5-trisphosphate + 1,2-diacyl-sn-glycerol  (intracellular)
   Genes: LOC101203631 or LOC101204232 or LOC101209542 or LOC101204232 or LOC101212421 or 101225877

12. ATP:1D-myo-inositol-1,4,5-trisphosphate 6-phosphotransferase, EC 2.7.1.151
   H(+) + 1D-myo-inositol 1,4,5,6-tetrakisphosphate(8-) + ADP <-> 1D-myo-inositol 1,4,5-trisphosphate + ATP  (intracellular)
   Genes: LOC101222676

13. D-myo-Inositol 1,3,4,5-tetrakisphosphate 3-phosphohydrolase, EC 3.1.3.62
   H2O + 1D-myo-inositol 1,3,4,5-tetrakisphosphate(8-) <-> 1D-myo-inositol 1,4,5-trisphosphate + phosphate  (intracellular)
   Genes: LOC101205988

14. ATP:1-phosphatidyl-1D-myo-inositol 3-phosphotransferase, EC 2.7.1.137
   H(+) + 1-phosphatidyl-1D-myo-inositol 5-phosphate(3-) + ADP <-> ATP + a 1-phosphatidyl-1D-myo-inositol  (intracellular)
   Genes: LOC101210847

15. 1-Phosphatidyl-1D-myo-inositol 3-phosphate 3-phosphohydrolase, EC 3.1.3.-, 3.1.3.64
   H2O + 1-phosphatidyl-1D-myo-inositol 5-phosphate(3-) <-> a 1-phosphatidyl-1D-myo-inositol + phosphate  (intracellular)
   Genes: LOC101210847

16. Phosphatidyl-myo-inositol-4,5-bisphosphate 4-phosphohydrolase, EC 3.1.3.36, 3.1.3.64
   H2O + 1-phosphatidyl-1D-myo-inositol 3,4-bisphosphate <-> 1-phosphatidyl-1D-myo-inositol 4-phosphate + phosphate  (intracellular)
   Genes: LOC101203066 or LOC101208080 or LOC101208830 or LOC101215596 or LOC101219958 or LOC101220755

17. ATP:1D-myo-inositol-1,3,4-trisphosphate 5-phosphotransferase, EC 2.7.1.134, 2.7.1.159
   H(+) + 1D-myo-inositol 1,3,4,5-tetrakisphosphate(8-) + ADP <-> ATP + 1D-myo-inositol 1,3,4-trisphosphate(6-)  (intracellular)
   Genes: LOC101206636 or LOC101211366 or LOC101211396

18. ATP:1D-myo-inositol-1,3,4-trisphosphate 6-phosphotransferase, EC 2.7.1.127, 2.7.1.134, 2.7.1.159
   H(+) + ADP + myo-inositol 1,3,4,6-tetrakisphosphate(8-) <-> ATP + 1D-myo-inositol 1,3,4-trisphosphate(6-)  (intracellular)
   Genes: LOC101206636 or LOC101211366 or LOC101211396

19. D-myo-Inositol 1,3,4-trisphosphate 1-phosphohydrolase, EC 3.1.3.57
   H2O + 1D-myo-inositol 1,3,4-trisphosphate(6-) <-> D-myo-inositol (3,4)-bisphosphate + phosphate  (intracellular)
   Genes: LOC101204881

20. D-myo-Inositol-1,4-bisphosphate 1-phosphohydrolase, EC 3.1.3.57
   1D-myo-inositol 1,4-bisphosphate(4-) + H2O <-> 1D-myo-inositol 4-phosphate(2-) + phosphate  (intracellular)
   Genes: LOC101204881

21. 1D-myo-inositol-3-phosphate lyase (isomerizing), EC 5.5.1.4
   beta-D-glucose 6-phosphate(2-) <-> 1D-myo-inositol 3-phosphate(2-)  (intracellular)
   Genes: LOC101211833 or 101227056 or 101230587

22. ATP:1D-myo-inositol 1,3,4,5,6-pentakisphosphate 2-phosphotransferase, EC 2.7.1.158
   H(+) + 1D-myo-inositol hexakisphosphate + ADP <-> ATP + myo-inositol 1,3,4,5,6-pentakisphosphate(10-)  (intracellular)
   Genes: LOC101214357

23. ATP:1D-myo-inositol-1,4,5-trisphosphate 6-phosphotransferase, EC 2.7.1.134, 2.7.1.151
   H(+) + ADP + myo-inositol 1,3,4,5,6-pentakisphosphate(10-) <-> 1D-myo-inositol 1,4,5,6-tetrakisphosphate(8-) + ATP  (intracellular)
   Genes: LOC101222676

24. ATP:1D-myo-inositol-1,3,4,6-tetrakisphosphate 5-phosphotransferase, EC 2.7.1.140
   H(+) + ADP + myo-inositol 1,3,4,5,6-pentakisphosphate(10-) <-> ATP + myo-inositol 1,3,4,6-tetrakisphosphate(8-)  (intracellular)
   Genes: LOC101222676

25. ATP:1D-myo-inositol-3,4,5,6-tetrakisphosphate 1-phosphotransferase, EC 2.7.1.134, 2.7.1.151
   H(+) + ADP + myo-inositol 1,3,4,5,6-pentakisphosphate(10-) <-> 1D-myo-inositol 3,4,5,6-tetrakisphosphate(8-) + ATP  (intracellular)
   Genes: LOC101206636 or LOC101211366 or LOC101211396

26. ATP:1-phosphatidyl-1D-myo-inositol-3-phosphate 5-phosphotransferase, EC 2.7.1.150
   H(+) + ADP + 1-phosphatidyl-1D-myo-inositol 3,5-bisphosphate <-> ATP + 1-phosphatidyl-1D-myo-inositol 5-phosphate(3-)  (intracellular)
   Genes: LOC101202759 or LOC101211666

27. 3-Oxopropanoate:NAD+ oxidoreductase (decarboxylating, CoA-acetylating), EC 1.2.1.-, 1.2.1.18, 1.2.1.27
   CoA + 3-oxopropanoate + NAD(+) <-> NADH(2-) + CO(2) + acetyl-CoA(4-)  (intracellular)
   Genes: LOC101204924

28. 3-Oxopropanoate:NADP+ oxidoreductase (decarboxylating, CoA-acetylating), EC 1.2.1.-, 1.2.1.18
   CO(2) + acetyl-CoA(4-) + NADPH <-> CoA + 3-oxopropanoate + NADP(+)  (intracellular)
   Genes: LOC101204924

Genes: LOC101202773, LOC101213372, LOC101218311, 101223269, LOC101202978, LOC101217386, LOC101221451, 101228253, 101228659, LOC101204924, LOC101222676, LOC101213277, LOC101222304, 101231676, LOC101205988, LOC101206636, LOC101211366, LOC101211396, LOC101204881, LOC101211833, 101227056, 101230587, LOC101217972, LOC101218450, 101224491, 101227621, 101228887, LOC101203177, LOC101214424, LOC101215702, LOC101203226, LOC101211426, LOC101212856, LOC101218054, LOC101203066, LOC101208080, LOC101208830, LOC101215596, LOC101219958, LOC101220755, LOC101210847, LOC101203631, LOC101204232, LOC101209542, LOC101212421, 101225877, LOC101214357, LOC101202759, LOC101211666, LOC101219739

Subsystem: Inositol phosphate metabolism